Organism: Pirellulimonas nuda. Proteins placed by automatic annotation (unreviewed entries).

Sub-pathway: heme O from protoheme
Step 1 of 1: heme o synthase (EC 2.5.1.141). Genes: ctaB2 (Pla175_07760, A0A518D7I8)
  heme b + (2E,6E)-farnesyl diphosphate + H2O = Fe(II)-heme o + diphosphate [RHEA:28070]

Pathway: heme O biosynthesis (porphyrin-containing compound metabolism) in Pirellulimonas nuda.
